Lipoprotein biosynthesis (signal peptide cleavage) in Nocardioides oleivorans

Class: Protein modification. Proteins placed by automatic annotation (unreviewed entries).

Other members. Genes: lspA (EUA93_15280, A0A4Q2S5E5)
